Cell cycle organisation > cell cycle control > cyclin-dependent regulation > cyclin-dependent protein kinase complex
Helianthus annuus, MapMan bin assignment (PLAZA 5.0)

Identifier: 13.1.1.2
Parent bin: Cell cycle organisation > cell cycle control > cyclin-dependent regulation
Child terms with annotated genes: Cell cycle organisation > cell cycle control > cyclin-dependent regulation > cyclin-dependent protein kinase complex > catalytic component CDKA (1); Cell cycle organisation > cell cycle control > cyclin-dependent regulation > cyclin-dependent protein kinase complex > catalytic component CDKB (4); Cell cycle organisation > cell cycle control > cyclin-dependent regulation > cyclin-dependent protein kinase complex > catalytic component CDKC (2); Cell cycle organisation > cell cycle control > cyclin-dependent regulation > cyclin-dependent protein kinase complex > catalytic component CDKD (2); Cell cycle organisation > cell cycle control > cyclin-dependent regulation > cyclin-dependent protein kinase complex > catalytic component CDKE (1); Cell cycle organisation > cell cycle control > cyclin-dependent regulation > cyclin-dependent protein kinase complex > catalytic component CDKF (2); Cell cycle organisation > cell cycle control > cyclin-dependent regulation > cyclin-dependent protein kinase complex > catalytic component CDKG (4); Cell cycle organisation > cell cycle control > cyclin-dependent regulation > cyclin-dependent protein kinase complex > scaffolding component CKS (2)

Cell cycle organisation > cell cycle control > cyclin-dependent regulation > cyclin-dependent protein kinase complex > catalytic component CDKA (1):
- HanXRQChr17g0559931

Cell cycle organisation > cell cycle control > cyclin-dependent regulation > cyclin-dependent protein kinase complex > catalytic component CDKB (4):
HanXRQChr01g0000321 HanXRQChr07g0204231 HanXRQChr07g0204241 HanXRQChr08g0216781

Cell cycle organisation > cell cycle control > cyclin-dependent regulation > cyclin-dependent protein kinase complex > catalytic component CDKC (2):
- HanXRQChr11g0322641
- HanXRQChr15g0469221

Cell cycle organisation > cell cycle control > cyclin-dependent regulation > cyclin-dependent protein kinase complex > catalytic component CDKD (2):
HanXRQChr10g0286451, HanXRQChr15g0464491

Cell cycle organisation > cell cycle control > cyclin-dependent regulation > cyclin-dependent protein kinase complex > catalytic component CDKE (1):
- HanXRQChr15g0468931

Cell cycle organisation > cell cycle control > cyclin-dependent regulation > cyclin-dependent protein kinase complex > catalytic component CDKF (2):
- HanXRQChr03g0061471
- HanXRQChr03g0061461

Cell cycle organisation > cell cycle control > cyclin-dependent regulation > cyclin-dependent protein kinase complex > catalytic component CDKG (4):
HanXRQChr08g0207521 HanXRQChr09g0272961 HanXRQChr12g0372281 HanXRQChr16g0497841

Cell cycle organisation > cell cycle control > cyclin-dependent regulation > cyclin-dependent protein kinase complex > scaffolding component CKS (2):
HanXRQChr11g0346091, HanXRQChr01g0019451
